Protoporphyrin-IX biosynthesis in Acidiplasma aeolicum

Class: Porphyrin-containing compound metabolism. Proteins placed by automatic annotation (unreviewed entries).

Sub-pathway: 5-aminolevulinate from L-glutamyl-tRNA(Glu)
Step 1 of 2: glutamyl-tRNA reductase (EC 1.2.1.70). Genes: hemA (AOG54_00250, A0A0P9CKT8)
  (S)-4-amino-5-oxopentanoate + tRNA(Glu) + NADP(+) = L-glutamyl-tRNA(Glu) + NADPH + H(+) [RHEA:12344]
Step 2 of 2: glutamate-1-semialdehyde 2,1-aminomutase (EC 5.4.3.8). Genes: hemL (AOG54_00245, A0A0Q0XME1)
  (S)-4-amino-5-oxopentanoate = 5-aminolevulinate [RHEA:14265]

Sub-pathway: coproporphyrinogen-III from 5-aminolevulinate
Step 1 of 4: porphobilinogen synthase (EC 4.2.1.24). Genes: AOG54_00585 (A0A0N8PQ56)
  2 5-aminolevulinate = porphobilinogen + 2 H2O + H(+) [RHEA:24064]
Step 4 of 4: uroporphyrinogen decarboxylase (EC 4.1.1.37). Genes: AOG54_00545 (A0A0Q0XIV4)
  uroporphyrinogen III + 4 H(+) = coproporphyrinogen III + 4 CO2 [RHEA:19865]
